Citric acid cycle in Tannerella forsythia ATCC 43037
Subsystem of AGORA2 Tannerella forsythia ATCC 43037, a genome-scale metabolic model of Tannerella forsythia ATCC 43037, version 2.01. It holds 13 reactions and 12 genes.

- FADH2 + Ubiquinone-8 <=> FAD + Ubiquinol-8 in the cytosol. succinate dehyrdogenase (EC 1.3.99.1), encoded by g.26084.CDS.1002 and g.26084.CDS.1635.
- Fumarate + Menaquinol 8 => Menaquinone 8 + Succinate in the cytosol. fumarate reductase (EC 1.3.99.1), no gene assigned.
- Menaquinone 8 + Succinate => Fumarate + Menaquinol 8 in the cytosol. succinate dehydrogenase (irreversible) (menaquinone8), encoded by 203275.8.1485_30.peg.
- 2-Demethylmenaquinol 8 + Fumarate => 2-Demethylmenaquinone 8 + Succinate in the cytosol. fumarate reductase (EC 1.3.99.1), no gene assigned.
- FAD + Succinate <=> FADH2 + Fumarate in the cytosol. succinate dehydrogenase (EC 1.3.5.2), encoded by unknown gene and g.26084.CDS.1002 and g.26084.CDS.1635.
- Fumarate + Ubiquinol-8 => Ubiquinone-8 + Succinate in the cytosol. fumarate reductase (EC 1.3.99.1), no gene assigned.
- Ubiquinone-8 + Succinate => Fumarate + Ubiquinol-8 in the cytosol. succinate dehydrogenase (irreversible) (EC 1.3.5.2), encoded by 203275.8.1485_30.peg.
- Fumarate + H2O <=> L-malate in the cytosol. Fumarase (EC 4.2.1.2), encoded by 203275.8.1093_37.peg.
- L-malate + NAD+ <=> H+ + NADH + Oxaloacetate in the cytosol. Malate Dehydrogenase (EC 1.1.1.299, 1.1.1.37), encoded by 203275.8.460_38.peg.
- ITP(3-) + Oxaloacetate => CO2 + IDP(3-) + Phosphoenolpyruvate in the cytosol. ITP oxaloacetate carboxy lyase adding ITP phosphoenolpyruvate forming, irreversible, encoded by g.26084.CDS.2443.
- ATP + Oxaloacetate => ADP + CO2 + Phosphoenolpyruvate in the cytosol. phosphoenolpyruvate carboxykinase (EC 4.1.1.49), encoded by 203275.8.837_20.peg.
- ATP + CoA + Succinate <=> ADP + phosphate + Succinyl-CoA in the cytosol. succinyl-CoA synthetase (ADP-forming) (EC 6.2.1.5), no gene assigned.
- CO2 + Reduced ferredoxin + Succinyl-CoA => 2-Oxoglutarate + CoA + Oxidized ferredoxin + H+ in the cytosol. 2-oxoglutarate synthase (irreversible), encoded by 203275.8.peg.1594 or 203275.8.peg.1595 or 203275.8.peg.2427 or 203275.8.peg.2428 or 203275.8.peg.2430.

Genes: 203275.8.1093_37.peg, 203275.8.460_38.peg, g.26084.CDS.2443, 203275.8.peg.1594, 203275.8.peg.1595, 203275.8.peg.2427, 203275.8.peg.2428, 203275.8.peg.2430, 203275.8.837_20.peg, g.26084.CDS.1002, g.26084.CDS.1635, 203275.8.1485_30.peg